Pathway: Nicotinate and nicotinamide metabolism - Aromatoleum petrolei
KEGG pathway apet00760
Organism: Aromatoleum petrolei (Prokaryotes > Bacteria > Betaproteobacteria > Aromatoleum)
The steps and any description are KEGG's general ones. This genome's genes are matched to them by orthology.
Class: Metabolism > Metabolism of cofactors and vitamins

[NAD biosynthesis, aspartate => quinolinate => NAD (module M00115, complete in this genome)]
1) L-Aspartate => Iminoaspartate. L-Aspartate + Oxygen <=> Iminoaspartate + Hydrogen peroxide (R00481, EC 1.4.3.16). Catalysed by L-aspartate oxidase: nadB (ToN1_09980). Alternatively: L-Aspartate + NAD+ <=> Iminoaspartate + NADH + H+ (R07410, EC 1.4.1.21). Catalysed by aspartate dehydrogenase: nadX (ToN1_02130). Alternatively: L-Aspartate + NADP+ <=> Iminoaspartate + NADPH + H+ (R07407, EC 1.4.1.21). Catalysed by aspartate dehydrogenase: nadX.
2) Iminoaspartate => Quinolinate. Quinolinate + 2 H2O + Orthophosphate <=> Iminoaspartate + Glycerone phosphate (R04292, EC 2.5.1.72). Catalysed by quinolinate synthase: nadA (ToN1_31650).
3) Quinolinate => Nicotinate D-ribonucleotide. Nicotinate D-ribonucleotide + Diphosphate + CO2 <=> Quinolinate + 5-Phospho-alpha-D-ribose 1-diphosphate (R03348, EC 2.4.2.19). Catalysed by nicotinate-nucleotide pyrophosphorylase (carboxylating): nadC (ToN1_38990).
4) Nicotinate D-ribonucleotide <=> Deamino-NAD+. ATP + Nicotinate D-ribonucleotide <=> Diphosphate + Deamino-NAD+ (R03005, EC 2.7.7.18). Catalysed by nicotinate-nucleotide adenylyltransferase: nadD (ToN1_30640).
5) Deamino-NAD+ => NAD+. ATP + Deamino-NAD+ + L-Glutamine + H2O <=> AMP + Diphosphate + NAD+ + L-Glutamate (R00257, EC 6.3.5.1). Catalysed by NAD+ synthase (glutamine-hydrolysing): nadE (ToN1_37090).

[Further reactions]
Maleamate => Maleic acid. Maleic acid + Ammonia <=> Maleamate + H2O (R03540, EC 3.5.1.107). Catalysed by maleamate amidohydrolase: ToN1_50040, ToN1_50090.
Maleic acid <=> Fumarate (R01087, EC 5.2.1.1). Catalysed by maleate isomerase: ToN1_21050, ToN1_43270.
Succinate semialdehyde => Succinate. Succinate semialdehyde + NAD+ + H2O <=> Succinate + NADH + H+ (R00713, EC 1.2.1.16). Catalysed by succinate-semialdehyde dehydrogenase / glutarate-semialdehyde dehydrogenase: gabD (ToN1_08650).
Succinate semialdehyde => Succinate. Succinate semialdehyde + NADP+ + H2O <=> Succinate + NADPH + H+ (R00714, EC 1.2.1.16, 1.2.1.79). Catalysed by succinate-semialdehyde dehydrogenase / glutarate-semialdehyde dehydrogenase: gabD.
Nicotinate D-ribonucleotide <=> Nicotinate. Nicotinate D-ribonucleotide + Diphosphate + ADP + Orthophosphate <=> Nicotinate + 5-Phospho-alpha-D-ribose 1-diphosphate + ATP + H2O + H+ (R01724, EC 6.3.4.21). Catalysed by nicotinate phosphoribosyltransferase: pncB (ToN1_09510).
Nicotinate D-ribonucleotide => Nicotinate D-ribonucleoside. Nicotinate D-ribonucleotide + H2O <=> Nicotinate D-ribonucleoside + Orthophosphate (R03346, EC 3.1.3.5). Catalysed by 5'/3'-nucleotidase: surE (ToN1_15000).
Deamino-NAD+ => Nicotinate D-ribonucleotide. Deamino-NAD+ + H2O <=> AMP + Nicotinate D-ribonucleotide (R03004, EC 3.6.1.22). Catalysed by NAD+ diphosphatase: nudC (ToN1_09000).
Nicotinamide => Nicotinate. Nicotinamide + H2O <=> Nicotinate + Ammonia (R01268, EC 3.5.1.19). Catalysed by nicotinamidase/pyrazinamidase: pncA (ToN1_09500).
NAD+ => Nicotinamide D-ribonucleotide. NAD+ + H2O <=> AMP + Nicotinamide D-ribonucleotide (R00103, EC 3.6.1.22). Catalysed by NAD+ diphosphatase: nudC.
Nicotinamide D-ribonucleotide <=> NAD+. ATP + Nicotinamide D-ribonucleotide <=> Diphosphate + NAD+ (R00137, EC 2.7.7.18). Catalysed by nicotinate-nucleotide adenylyltransferase: nadD.
NAD+ => NADP+. ATP + NAD+ <=> ADP + NADP+ (R00104, EC 2.7.1.23). Catalysed by NAD+ kinase: nadK (ToN1_37860).
NAD+ => Nicotinamide. NAD+ + Histone N6-acetyl-L-lysine + H2O <=> Nicotinamide + Histone-L-lysine + O-Acetyl-ADP-ribose + H+ (R10633, EC 2.3.1.286). Catalysed by NAD-dependent protein deacetylase/lipoamidase: npd (ToN1_22590).
NAD+ => Nicotinamide. NAD+ + Protein N6-acetyl-L-lysine + H2O <=> Nicotinamide + Protein lysine + O-Acetyl-ADP-ribose + H+ (R10634, EC 2.3.1.286). Catalysed by NAD-dependent protein deacetylase/lipoamidase: npd.
NAD+ <=> NADP+. NADPH + NAD+ + H+ <=> NADP+ + NADH + H+ (R13176, EC 7.1.1.1). Catalysed by proton-translocating NAD(P)+ transhydrogenase subunit alpha: pntAB (ToN1_11660), pntAA (ToN1_11670); proton-translocating NAD(P)+ transhydrogenase subunit beta: pntB (ToN1_11650).
Nicotinamide D-ribonucleotide => Nicotinate D-ribonucleotide. Nicotinamide D-ribonucleotide + H2O <=> Nicotinate D-ribonucleotide + Ammonia (R02322, EC 3.5.1.42). Catalysed by nicotinamide-nucleotide amidase: ToN1_22310.
Nicotinamide D-ribonucleotide => Nicotinamide-beta-riboside. Nicotinamide D-ribonucleotide + H2O <=> Nicotinamide-beta-riboside + Orthophosphate (R02323, EC 3.1.3.5). Catalysed by 5'/3'-nucleotidase: surE.

[Modules complete in this genome]
NAD biosynthesis, aspartate => quinolinate => NAD (M00115)
